Glycerophospholipid metabolism in Dendrosporobacter quercicolus

Class: Membrane lipid metabolism. Proteins placed by automatic annotation (unreviewed entries).

Member: glycerol-3-phosphate dehydrogenase [NAD(P)(+)] (EC 1.1.1.94); glycerol-3-phosphate dehydrogenase (NAD(+)) (EC 1.1.1.8). Genes: gpsA (SAMN04488502_101229, A0A1G9L5L7)
  sn-glycerol 3-phosphate + NAD(+) = dihydroxyacetone phosphate + NADH + H(+) [RHEA:11092]
  sn-glycerol 3-phosphate + NADP(+) = dihydroxyacetone phosphate + NADPH + H(+) [RHEA:11096]
